Peptide metabolism in Klebsiella pneumoniae CHS153
Subsystem of AGORA2 Klebsiella pneumoniae CHS153, a genome-scale metabolic model of Klebsiella pneumoniae CHS153, version 2.01. It holds 18 reactions and 7 genes.
Reactions are grouped by the subsystem they have in other AGORA2 strains.

reaction | equation | compartment | EC | gene rule | PMID
ALAASP1c: Hydrolysis of L-alanyl-L-aspartate | L-alanyl-L-aspartate + H2O <-> L-alanine + L-aspartate | cytoplasm | 3.4.11.23 | Klebsiella_pneumoniae_CHS153__.RAST.CDS.99 or Klebsiella_pneumoniae_CHS153__.RAST.CDS.2112 or Klebsiella_pneumoniae_CHS153__.RAST.CDS.2650 or Klebsiella_pneumoniae_CHS153__.RAST.CDS.911 or Klebsiella_pneumoniae_CHS153__.RAST.CDS.5531 or Klebsiella_pneumoniae_CHS153__.RAST.CDS.1067 or Klebsiella_pneumoniae_CHS153__.RAST.CDS.4012 or Klebsiella_pneumoniae_CHS153__.RAST.CDS.1067 | -
ALAGLN1c: Hydrolysis of L-alanyl-L-glutamine | L-alanyl-L-glutamine + H2O <-> L-alanine + L-glutamine | cytoplasm | 3.4.11.23 | Klebsiella_pneumoniae_CHS153__.RAST.CDS.99 or Klebsiella_pneumoniae_CHS153__.RAST.CDS.2112 or Klebsiella_pneumoniae_CHS153__.RAST.CDS.2650 or Klebsiella_pneumoniae_CHS153__.RAST.CDS.911 or Klebsiella_pneumoniae_CHS153__.RAST.CDS.5531 or Klebsiella_pneumoniae_CHS153__.RAST.CDS.1067 or Klebsiella_pneumoniae_CHS153__.RAST.CDS.4012 or Klebsiella_pneumoniae_CHS153__.RAST.CDS.1067 | -
ALAGLU1c: Hydrolysis of L-alanyl-L-glutamate | L-alanyl-L-glutamate + H2O <-> L-alanine + L-glutamate | cytoplasm | 3.4.11.23 | Klebsiella_pneumoniae_CHS153__.RAST.CDS.2112 or Klebsiella_pneumoniae_CHS153__.RAST.CDS.99 or Klebsiella_pneumoniae_CHS153__.RAST.CDS.2650 or Klebsiella_pneumoniae_CHS153__.RAST.CDS.911 or Klebsiella_pneumoniae_CHS153__.RAST.CDS.5531 or Klebsiella_pneumoniae_CHS153__.RAST.CDS.1067 or Klebsiella_pneumoniae_CHS153__.RAST.CDS.4012 or Klebsiella_pneumoniae_CHS153__.RAST.CDS.1067 | -
ALAGLY1c: Hydrolysis of L-alanylglycine | L-alanylglycine + H2O <-> L-alanine + Glycine | cytoplasm | 3.4.11.23 | Klebsiella_pneumoniae_CHS153__.RAST.CDS.99 or Klebsiella_pneumoniae_CHS153__.RAST.CDS.2112 or Klebsiella_pneumoniae_CHS153__.RAST.CDS.2650 or Klebsiella_pneumoniae_CHS153__.RAST.CDS.911 or Klebsiella_pneumoniae_CHS153__.RAST.CDS.5531 or Klebsiella_pneumoniae_CHS153__.RAST.CDS.1067 or Klebsiella_pneumoniae_CHS153__.RAST.CDS.4012 or Klebsiella_pneumoniae_CHS153__.RAST.CDS.1067 | -
ALAHIS1c: Hydrolysis of L-alanyl-L-histidine | L-alanyl-L-histidine + H2O <-> L-alanine + L-histidine | cytoplasm | 3.4.11.23 | Klebsiella_pneumoniae_CHS153__.RAST.CDS.99 or Klebsiella_pneumoniae_CHS153__.RAST.CDS.2112 or Klebsiella_pneumoniae_CHS153__.RAST.CDS.2650 or Klebsiella_pneumoniae_CHS153__.RAST.CDS.911 or Klebsiella_pneumoniae_CHS153__.RAST.CDS.5531 or Klebsiella_pneumoniae_CHS153__.RAST.CDS.1067 or Klebsiella_pneumoniae_CHS153__.RAST.CDS.4012 or Klebsiella_pneumoniae_CHS153__.RAST.CDS.1067 | -
ALALEU1c: Hydrolysis of L-alanyl-L-leucine | L-alanyl-L-leucine + H2O <-> L-alanine + L-leucine | cytoplasm | 3.4.11.23 | Klebsiella_pneumoniae_CHS153__.RAST.CDS.2112 or Klebsiella_pneumoniae_CHS153__.RAST.CDS.99 or Klebsiella_pneumoniae_CHS153__.RAST.CDS.2650 or Klebsiella_pneumoniae_CHS153__.RAST.CDS.911 or Klebsiella_pneumoniae_CHS153__.RAST.CDS.5531 or Klebsiella_pneumoniae_CHS153__.RAST.CDS.1067 or Klebsiella_pneumoniae_CHS153__.RAST.CDS.4012 or Klebsiella_pneumoniae_CHS153__.RAST.CDS.1067 | -
ALATHR1c: Hydrolysis of L-alanyl-L-threonine | L-alanyl-L-threonine + H2O <-> L-alanine + L-threonine | cytoplasm | 3.4.11.23 | Klebsiella_pneumoniae_CHS153__.RAST.CDS.99 or Klebsiella_pneumoniae_CHS153__.RAST.CDS.2112 or Klebsiella_pneumoniae_CHS153__.RAST.CDS.2650 or Klebsiella_pneumoniae_CHS153__.RAST.CDS.911 or Klebsiella_pneumoniae_CHS153__.RAST.CDS.5531 or Klebsiella_pneumoniae_CHS153__.RAST.CDS.1067 or Klebsiella_pneumoniae_CHS153__.RAST.CDS.4012 or Klebsiella_pneumoniae_CHS153__.RAST.CDS.1067 | -
METALA1c: Hydrolysis of L-methionyl-L-alanine | H2O + L-methionyl-L-alanine <-> L-alanine + L-methionine | cytoplasm | 3.4.11.23 | Klebsiella_pneumoniae_CHS153__.RAST.CDS.99 or Klebsiella_pneumoniae_CHS153__.RAST.CDS.2112 or Klebsiella_pneumoniae_CHS153__.RAST.CDS.2650 or Klebsiella_pneumoniae_CHS153__.RAST.CDS.911 or Klebsiella_pneumoniae_CHS153__.RAST.CDS.5531 or Klebsiella_pneumoniae_CHS153__.RAST.CDS.1067 or Klebsiella_pneumoniae_CHS153__.RAST.CDS.4012 or Klebsiella_pneumoniae_CHS153__.RAST.CDS.1067 | -
GLYMET1c: Hydrolysis of Glycyl-L-methionine | Glycyl-L-methionine + H2O <-> Glycine + L-methionine | cytoplasm | 3.4.11.23 | Klebsiella_pneumoniae_CHS153__.RAST.CDS.99 or Klebsiella_pneumoniae_CHS153__.RAST.CDS.2112 or Klebsiella_pneumoniae_CHS153__.RAST.CDS.2650 or Klebsiella_pneumoniae_CHS153__.RAST.CDS.911 or Klebsiella_pneumoniae_CHS153__.RAST.CDS.5531 or Klebsiella_pneumoniae_CHS153__.RAST.CDS.1067 or Klebsiella_pneumoniae_CHS153__.RAST.CDS.4012 or Klebsiella_pneumoniae_CHS153__.RAST.CDS.1067 | -
GLYASN1c: Hydrolysis of Glycyl-L-asparagine | Glycyl-L-asparagine + H2O <-> L-asparagine + Glycine | cytoplasm | 3.4.11.23 | Klebsiella_pneumoniae_CHS153__.RAST.CDS.2112 or Klebsiella_pneumoniae_CHS153__.RAST.CDS.99 or Klebsiella_pneumoniae_CHS153__.RAST.CDS.2650 or Klebsiella_pneumoniae_CHS153__.RAST.CDS.911 or Klebsiella_pneumoniae_CHS153__.RAST.CDS.5531 or Klebsiella_pneumoniae_CHS153__.RAST.CDS.1067 or Klebsiella_pneumoniae_CHS153__.RAST.CDS.4012 or Klebsiella_pneumoniae_CHS153__.RAST.CDS.1067 | -
GLYASP1c: Hydrolysis of Glycyl-L-aspartate | Glycyl-L-aspartate + H2O <-> L-aspartate + Glycine | cytoplasm | 3.4.11.23 | Klebsiella_pneumoniae_CHS153__.RAST.CDS.99 or Klebsiella_pneumoniae_CHS153__.RAST.CDS.2112 or Klebsiella_pneumoniae_CHS153__.RAST.CDS.2650 or Klebsiella_pneumoniae_CHS153__.RAST.CDS.911 or Klebsiella_pneumoniae_CHS153__.RAST.CDS.5531 or Klebsiella_pneumoniae_CHS153__.RAST.CDS.1067 or Klebsiella_pneumoniae_CHS153__.RAST.CDS.4012 or Klebsiella_pneumoniae_CHS153__.RAST.CDS.1067 | -
GLYGLN1c: Hydrolysis of Glycyl-L-glutamine | Glycyl-L-glutamine + H2O <-> L-glutamine + Glycine | cytoplasm | 3.4.11.23 | Klebsiella_pneumoniae_CHS153__.RAST.CDS.99 or Klebsiella_pneumoniae_CHS153__.RAST.CDS.2112 or Klebsiella_pneumoniae_CHS153__.RAST.CDS.2650 or Klebsiella_pneumoniae_CHS153__.RAST.CDS.911 or Klebsiella_pneumoniae_CHS153__.RAST.CDS.5531 or Klebsiella_pneumoniae_CHS153__.RAST.CDS.1067 or Klebsiella_pneumoniae_CHS153__.RAST.CDS.4012 or Klebsiella_pneumoniae_CHS153__.RAST.CDS.1067 | -
GLYGLU1c: Hydrolysis of Glycyl-L-glutamate | Glycyl-L-glutamate + H2O <-> L-glutamate + Glycine | cytoplasm | 3.4.11.23 | Klebsiella_pneumoniae_CHS153__.RAST.CDS.2112 or Klebsiella_pneumoniae_CHS153__.RAST.CDS.99 or Klebsiella_pneumoniae_CHS153__.RAST.CDS.2650 or Klebsiella_pneumoniae_CHS153__.RAST.CDS.911 or Klebsiella_pneumoniae_CHS153__.RAST.CDS.5531 or Klebsiella_pneumoniae_CHS153__.RAST.CDS.1067 or Klebsiella_pneumoniae_CHS153__.RAST.CDS.4012 or Klebsiella_pneumoniae_CHS153__.RAST.CDS.1067 | -
GLYLEUHYDROc: Hydrolysis of Glycylleucine | Glycylleucine + H2O <-> Glycine + L-leucine | cytoplasm | 3.4.11.2 | Klebsiella_pneumoniae_CHS153__.RAST.CDS.99 or Klebsiella_pneumoniae_CHS153__.RAST.CDS.2112 or Klebsiella_pneumoniae_CHS153__.RAST.CDS.2650 or Klebsiella_pneumoniae_CHS153__.RAST.CDS.911 or Klebsiella_pneumoniae_CHS153__.RAST.CDS.5531 or Klebsiella_pneumoniae_CHS153__.RAST.CDS.1067 or Klebsiella_pneumoniae_CHS153__.RAST.CDS.4012 or Klebsiella_pneumoniae_CHS153__.RAST.CDS.1067 | -
GLYPHEHYc: Hydrolysis of Glycylphenylalanine | Glycylphenylalanine + H2O <-> Glycine + L-phenylalanine | cytoplasm | 3.4.11.2 | Klebsiella_pneumoniae_CHS153__.RAST.CDS.2112 or Klebsiella_pneumoniae_CHS153__.RAST.CDS.99 or Klebsiella_pneumoniae_CHS153__.RAST.CDS.2650 or Klebsiella_pneumoniae_CHS153__.RAST.CDS.911 or Klebsiella_pneumoniae_CHS153__.RAST.CDS.5531 or Klebsiella_pneumoniae_CHS153__.RAST.CDS.1067 or Klebsiella_pneumoniae_CHS153__.RAST.CDS.4012 or Klebsiella_pneumoniae_CHS153__.RAST.CDS.1067 | -
GLYPROPRO1c: Hydrolysis of Prolylglycine | Glycylproline + H2O <-> Glycine + L-proline | cytoplasm | 3.4.13.18 | Klebsiella_pneumoniae_CHS153__.RAST.CDS.99 or Klebsiella_pneumoniae_CHS153__.RAST.CDS.2112 or Klebsiella_pneumoniae_CHS153__.RAST.CDS.2650 or Klebsiella_pneumoniae_CHS153__.RAST.CDS.911 or Klebsiella_pneumoniae_CHS153__.RAST.CDS.5531 or Klebsiella_pneumoniae_CHS153__.RAST.CDS.1067 or Klebsiella_pneumoniae_CHS153__.RAST.CDS.4012 or Klebsiella_pneumoniae_CHS153__.RAST.CDS.1067 | -
GLYTYR1c: Hydrolysis of Glycyl-L-tyrosine | Glycyl-L-tyrosine + H2O <-> Glycine + L-tyrosine | cytoplasm | 3.4.11.23 | Klebsiella_pneumoniae_CHS153__.RAST.CDS.99 or Klebsiella_pneumoniae_CHS153__.RAST.CDS.2112 or Klebsiella_pneumoniae_CHS153__.RAST.CDS.2650 or Klebsiella_pneumoniae_CHS153__.RAST.CDS.911 or Klebsiella_pneumoniae_CHS153__.RAST.CDS.5531 or Klebsiella_pneumoniae_CHS153__.RAST.CDS.1067 or Klebsiella_pneumoniae_CHS153__.RAST.CDS.4012 or Klebsiella_pneumoniae_CHS153__.RAST.CDS.1067 | -
AMPTASEGC: Gly-Cys aminopeptidase | Gly-Cys + H2O -> L-cysteine + Glycine | cytoplasm | - | Klebsiella_pneumoniae_CHS153__.RAST.CDS.99 or Klebsiella_pneumoniae_CHS153__.RAST.CDS.2112 or Klebsiella_pneumoniae_CHS153__.RAST.CDS.2650 or Klebsiella_pneumoniae_CHS153__.RAST.CDS.911 or Klebsiella_pneumoniae_CHS153__.RAST.CDS.5531 or Klebsiella_pneumoniae_CHS153__.RAST.CDS.1067 or Klebsiella_pneumoniae_CHS153__.RAST.CDS.4012 or Klebsiella_pneumoniae_CHS153__.RAST.CDS.1067 | -